Organism: Eragrostis tef
Source: PlantRegMap (part 6 of 11)
Method: promoter scan with the factor's binding motif, no further support

Genes with the motif in their promoter, continued:
maker-scaffold3405-snap-gene-1.40, maker-scaffold3407-snap-gene-0.8, maker-scaffold3412-augustus-gene-1.26, maker-scaffold3412-augustus-gene-3.31, maker-scaffold3412-snap-gene-0.34, maker-scaffold3412-snap-gene-3.39, maker-scaffold3413-snap-gene-0.44, maker-scaffold3419-augustus-gene-1.24, maker-scaffold3420-augustus-gene-0.37, maker-scaffold3423-snap-gene-0.44, maker-scaffold3426-snap-gene-0.21, maker-scaffold3427-augustus-gene-1.15, maker-scaffold3427-augustus-gene-1.20, maker-scaffold3427-snap-gene-1.25, maker-scaffold3429-snap-gene-0.43, maker-scaffold343-augustus-gene-0.46, maker-scaffold343-snap-gene-1.31, maker-scaffold3430-augustus-gene-0.31, maker-scaffold3430-augustus-gene-0.35, maker-scaffold3430-augustus-gene-1.53, maker-scaffold3430-snap-gene-1.68, maker-scaffold3430-snap-gene-1.69, maker-scaffold3435-augustus-gene-0.38, maker-scaffold3435-augustus-gene-0.40, maker-scaffold3435-snap-gene-1.44,
maker-scaffold344-augustus-gene-1.35, maker-scaffold344-snap-gene-1.42, maker-scaffold3441-augustus-gene-0.38, maker-scaffold3444-augustus-gene-0.4, maker-scaffold3446-augustus-gene-0.29, maker-scaffold3449-augustus-gene-1.39, maker-scaffold3449-snap-gene-0.35, maker-scaffold3449-snap-gene-0.36, maker-scaffold3449-snap-gene-1.42, maker-scaffold345-augustus-gene-0.27, maker-scaffold345-snap-gene-1.26, maker-scaffold3450-snap-gene-0.29, maker-scaffold3453-augustus-gene-0.37, maker-scaffold3453-snap-gene-0.43, maker-scaffold3455-snap-gene-0.34, maker-scaffold3456-augustus-gene-0.21, maker-scaffold346-augustus-gene-1.31, maker-scaffold346-augustus-gene-4.13, maker-scaffold3460-augustus-gene-0.35, maker-scaffold3460-augustus-gene-0.36, maker-scaffold3460-augustus-gene-3.8, maker-scaffold3460-snap-gene-0.37, maker-scaffold3460-snap-gene-1.31, maker-scaffold3460-snap-gene-2.49, maker-scaffold3462-augustus-gene-0.25,
maker-scaffold3462-augustus-gene-0.26, maker-scaffold3462-snap-gene-0.27, maker-scaffold3463-snap-gene-0.40, maker-scaffold3465-augustus-gene-0.24, maker-scaffold3468-augustus-gene-0.37, maker-scaffold3468-augustus-gene-0.38, maker-scaffold3468-snap-gene-0.48, maker-scaffold3468-snap-gene-0.49, maker-scaffold3469-augustus-gene-0.16, maker-scaffold3472-augustus-gene-0.23, maker-scaffold3473-snap-gene-0.36, maker-scaffold3475-augustus-gene-0.26, maker-scaffold348-snap-gene-0.12, maker-scaffold3482-augustus-gene-0.28, maker-scaffold3482-augustus-gene-0.32, maker-scaffold3482-snap-gene-0.43, maker-scaffold3483-augustus-gene-0.26, maker-scaffold3483-augustus-gene-0.27, maker-scaffold3483-augustus-gene-0.31, maker-scaffold3487-snap-gene-1.42, maker-scaffold3490-augustus-gene-0.24, maker-scaffold3490-augustus-gene-0.28, maker-scaffold3491-snap-gene-0.12, maker-scaffold3497-snap-gene-0.37, maker-scaffold35-augustus-gene-1.35,
maker-scaffold35-snap-gene-1.38, maker-scaffold3505-augustus-gene-0.29, maker-scaffold3506-augustus-gene-0.33, maker-scaffold3506-snap-gene-0.46, maker-scaffold3512-augustus-gene-0.26, maker-scaffold3512-snap-gene-0.36, maker-scaffold3519-snap-gene-0.30, maker-scaffold3519-snap-gene-1.35, maker-scaffold352-augustus-gene-0.30, maker-scaffold3522-augustus-gene-0.22, maker-scaffold3522-snap-gene-1.62, maker-scaffold3524-augustus-gene-2.26, maker-scaffold3524-snap-gene-0.24, maker-scaffold3529-snap-gene-0.11, maker-scaffold3530-snap-gene-0.15, maker-scaffold3531-augustus-gene-0.21, maker-scaffold3531-augustus-gene-0.26, maker-scaffold3533-snap-gene-0.3, maker-scaffold354-augustus-gene-0.29, maker-scaffold354-augustus-gene-0.30, maker-scaffold354-augustus-gene-0.33, maker-scaffold354-augustus-gene-1.12, maker-scaffold354-snap-gene-0.42, maker-scaffold3541-augustus-gene-0.38, maker-scaffold3541-augustus-gene-0.39,
maker-scaffold3541-augustus-gene-0.41, maker-scaffold3541-augustus-gene-0.42, maker-scaffold3541-augustus-gene-0.43, maker-scaffold3541-augustus-gene-1.53, maker-scaffold3542-augustus-gene-0.19, maker-scaffold3544-snap-gene-0.25, maker-scaffold3544-snap-gene-0.26, maker-scaffold3547-snap-gene-0.22, maker-scaffold3548-augustus-gene-0.40, maker-scaffold3548-augustus-gene-0.41, maker-scaffold3548-augustus-gene-0.44, maker-scaffold3548-augustus-gene-1.41, maker-scaffold3548-augustus-gene-1.46, maker-scaffold3548-augustus-gene-1.47, maker-scaffold3548-augustus-gene-1.51, maker-scaffold3548-augustus-gene-3.43, maker-scaffold3548-augustus-gene-3.45, maker-scaffold3548-snap-gene-0.49, maker-scaffold3548-snap-gene-3.63, maker-scaffold355-augustus-gene-0.28, maker-scaffold355-augustus-gene-1.15, maker-scaffold355-snap-gene-1.19, maker-scaffold3550-augustus-gene-1.34, maker-scaffold3550-snap-gene-0.31, maker-scaffold3550-snap-gene-2.47,
maker-scaffold3550-snap-gene-3.32, maker-scaffold356-augustus-gene-0.33, maker-scaffold356-snap-gene-1.38, maker-scaffold3560-augustus-gene-1.33, maker-scaffold3564-augustus-gene-0.28, maker-scaffold3565-snap-gene-0.51, maker-scaffold3565-snap-gene-0.52, maker-scaffold3569-snap-gene-0.44, maker-scaffold3569-snap-gene-1.30, maker-scaffold357-augustus-gene-0.43, maker-scaffold357-augustus-gene-1.30, maker-scaffold357-snap-gene-0.44, maker-scaffold357-snap-gene-0.46, maker-scaffold357-snap-gene-1.33, maker-scaffold357-snap-gene-1.35, maker-scaffold3570-augustus-gene-0.34, maker-scaffold3570-snap-gene-0.37, maker-scaffold3570-snap-gene-1.31, maker-scaffold3571-augustus-gene-0.21, maker-scaffold3571-snap-gene-0.28, maker-scaffold3571-snap-gene-1.42, maker-scaffold3572-snap-gene-0.45, maker-scaffold3575-augustus-gene-0.31, maker-scaffold3575-snap-gene-0.40, maker-scaffold3577-augustus-gene-0.18,
maker-scaffold3578-augustus-gene-0.34, maker-scaffold3578-augustus-gene-1.27, maker-scaffold3578-augustus-gene-1.32, maker-scaffold3578-snap-gene-1.37, maker-scaffold3579-snap-gene-1.31, maker-scaffold358-augustus-gene-0.21, maker-scaffold3580-snap-gene-1.20, maker-scaffold3581-augustus-gene-0.23, maker-scaffold3590-augustus-gene-0.32, maker-scaffold3590-augustus-gene-1.28, maker-scaffold3590-augustus-gene-1.31, maker-scaffold3591-augustus-gene-1.39, maker-scaffold3591-snap-gene-1.45, maker-scaffold3591-snap-gene-1.46, maker-scaffold3598-augustus-gene-0.34, maker-scaffold36-augustus-gene-0.35, maker-scaffold36-augustus-gene-0.37, maker-scaffold360-snap-gene-1.43, maker-scaffold360-snap-gene-1.44, maker-scaffold3600-snap-gene-0.11, maker-scaffold3601-augustus-gene-1.16, maker-scaffold3601-snap-gene-0.35, maker-scaffold3602-augustus-gene-0.33, maker-scaffold3602-augustus-gene-0.35, maker-scaffold3602-augustus-gene-0.36,
maker-scaffold3602-augustus-gene-0.37, maker-scaffold3602-snap-gene-0.39, maker-scaffold3605-augustus-gene-0.22, maker-scaffold3605-augustus-gene-1.33, maker-scaffold3605-snap-gene-1.42, maker-scaffold3606-augustus-gene-0.8, maker-scaffold3610-augustus-gene-0.18, maker-scaffold3610-snap-gene-0.23, maker-scaffold362-augustus-gene-0.28, maker-scaffold3624-snap-gene-0.44, maker-scaffold3624-snap-gene-0.49, maker-scaffold3626-augustus-gene-0.40, maker-scaffold3628-augustus-gene-0.33, maker-scaffold3628-augustus-gene-0.37, maker-scaffold3628-snap-gene-1.36, maker-scaffold3634-snap-gene-0.38, maker-scaffold3635-snap-gene-0.27, maker-scaffold3636-snap-gene-0.12, maker-scaffold3639-snap-gene-0.35, maker-scaffold364-augustus-gene-1.35, maker-scaffold364-augustus-gene-2.34, maker-scaffold364-augustus-gene-2.39, maker-scaffold364-augustus-gene-2.41, maker-scaffold364-augustus-gene-3.31, maker-scaffold364-snap-gene-1.38,
maker-scaffold364-snap-gene-1.40, maker-scaffold364-snap-gene-1.43, maker-scaffold364-snap-gene-2.47, maker-scaffold364-snap-gene-2.54, maker-scaffold364-snap-gene-3.42, maker-scaffold3640-augustus-gene-0.5, maker-scaffold3641-snap-gene-0.23, maker-scaffold3643-augustus-gene-0.29, maker-scaffold3643-augustus-gene-0.30, maker-scaffold3643-augustus-gene-1.9, maker-scaffold3643-snap-gene-0.34, maker-scaffold3646-snap-gene-0.26, maker-scaffold3647-snap-gene-0.32, maker-scaffold3648-augustus-gene-1.30, maker-scaffold3648-augustus-gene-2.15, maker-scaffold3652-augustus-gene-0.40, maker-scaffold3654-augustus-gene-1.32, maker-scaffold3654-augustus-gene-1.34, maker-scaffold366-augustus-gene-1.42, maker-scaffold366-augustus-gene-1.48, maker-scaffold366-snap-gene-0.35, maker-scaffold366-snap-gene-0.37, maker-scaffold3660-augustus-gene-0.17, maker-scaffold3662-snap-gene-0.18, maker-scaffold3665-augustus-gene-0.26,
maker-scaffold3665-snap-gene-0.31, maker-scaffold3667-augustus-gene-0.13, maker-scaffold3668-augustus-gene-0.19, maker-scaffold3668-augustus-gene-0.24, maker-scaffold3668-augustus-gene-0.25, maker-scaffold3668-snap-gene-0.27, maker-scaffold3672-augustus-gene-0.30, maker-scaffold3673-augustus-gene-0.17, maker-scaffold3674-augustus-gene-0.36, maker-scaffold3674-augustus-gene-1.31, maker-scaffold3674-augustus-gene-1.32, maker-scaffold3674-snap-gene-0.43, maker-scaffold3677-augustus-gene-0.29, maker-scaffold3677-augustus-gene-1.3, maker-scaffold3678-snap-gene-0.34, maker-scaffold368-snap-gene-1.42, maker-scaffold3682-augustus-gene-0.24, maker-scaffold3685-augustus-gene-0.28, maker-scaffold3685-augustus-gene-1.42, maker-scaffold3685-snap-gene-1.58, maker-scaffold3686-snap-gene-0.15, maker-scaffold3688-augustus-gene-0.32, maker-scaffold3688-snap-gene-1.34, maker-scaffold369-snap-gene-0.14, maker-scaffold3692-augustus-gene-0.50,
maker-scaffold3692-augustus-gene-0.54, maker-scaffold3695-augustus-gene-0.26, maker-scaffold3695-augustus-gene-1.8, maker-scaffold3698-snap-gene-0.21, maker-scaffold3698-snap-gene-0.22, maker-scaffold37-augustus-gene-0.31, maker-scaffold37-snap-gene-0.44, maker-scaffold370-augustus-gene-0.19, maker-scaffold370-snap-gene-0.28, maker-scaffold370-snap-gene-1.28, maker-scaffold3701-augustus-gene-0.39, maker-scaffold3701-snap-gene-0.45, maker-scaffold3701-snap-gene-0.50, maker-scaffold3703-augustus-gene-0.17, maker-scaffold3703-snap-gene-0.19, maker-scaffold3705-augustus-gene-0.32, maker-scaffold3705-augustus-gene-3.40, maker-scaffold3705-augustus-gene-3.44, maker-scaffold3705-snap-gene-0.44, maker-scaffold3705-snap-gene-1.52, maker-scaffold3705-snap-gene-2.53, maker-scaffold3705-snap-gene-3.51, maker-scaffold3705-snap-gene-3.54, maker-scaffold3706-snap-gene-0.36, maker-scaffold3707-augustus-gene-1.39,
maker-scaffold3709-augustus-gene-0.8, maker-scaffold371-augustus-gene-0.38, maker-scaffold371-augustus-gene-1.42, maker-scaffold371-augustus-gene-1.45, maker-scaffold371-snap-gene-0.43, maker-scaffold371-snap-gene-2.36, maker-scaffold3711-augustus-gene-1.12, maker-scaffold3714-augustus-gene-1.27, maker-scaffold3714-snap-gene-0.25, maker-scaffold3714-snap-gene-1.34, maker-scaffold3715-augustus-gene-0.39, maker-scaffold3715-augustus-gene-0.45, maker-scaffold3716-snap-gene-2.28, maker-scaffold3716-snap-gene-2.29, maker-scaffold372-augustus-gene-0.26, maker-scaffold372-augustus-gene-0.29, maker-scaffold372-snap-gene-0.37, maker-scaffold372-snap-gene-1.37, maker-scaffold372-snap-gene-2.40, maker-scaffold3722-augustus-gene-0.31, maker-scaffold3722-augustus-gene-1.39, maker-scaffold3722-augustus-gene-1.40, maker-scaffold3722-snap-gene-1.41, maker-scaffold3724-augustus-gene-0.48, maker-scaffold3724-augustus-gene-0.52,
maker-scaffold3724-augustus-gene-1.29, maker-scaffold3724-augustus-gene-2.7, maker-scaffold3724-snap-gene-0.64, maker-scaffold3727-snap-gene-2.17, maker-scaffold3729-augustus-gene-0.28, maker-scaffold373-augustus-gene-1.48, maker-scaffold373-snap-gene-0.33, maker-scaffold3730-augustus-gene-0.42, maker-scaffold3730-augustus-gene-0.43, maker-scaffold3730-snap-gene-1.12, maker-scaffold3730-snap-gene-1.13, maker-scaffold3732-snap-gene-0.26, maker-scaffold3736-snap-gene-0.46, maker-scaffold3737-snap-gene-1.14, maker-scaffold3738-snap-gene-0.30, maker-scaffold374-augustus-gene-0.34, maker-scaffold374-snap-gene-0.40, maker-scaffold3746-augustus-gene-0.19, maker-scaffold3749-augustus-gene-0.34, maker-scaffold375-augustus-gene-0.29, maker-scaffold375-augustus-gene-0.30, maker-scaffold375-snap-gene-0.41, maker-scaffold3750-augustus-gene-0.8, maker-scaffold3751-snap-gene-0.4, maker-scaffold3754-augustus-gene-0.36,
maker-scaffold3754-augustus-gene-0.40, maker-scaffold3757-snap-gene-0.15, maker-scaffold3757-snap-gene-0.17, maker-scaffold3759-snap-gene-0.37, maker-scaffold3759-snap-gene-0.38, maker-scaffold3759-snap-gene-0.39, maker-scaffold376-augustus-gene-0.28, maker-scaffold376-snap-gene-0.30, maker-scaffold3761-augustus-gene-0.44, maker-scaffold3763-augustus-gene-1.41, maker-scaffold3763-snap-gene-1.47, maker-scaffold3765-augustus-gene-0.36, maker-scaffold3765-snap-gene-0.45, maker-scaffold3767-snap-gene-0.42, maker-scaffold3768-augustus-gene-1.10, maker-scaffold3769-augustus-gene-1.6, maker-scaffold377-augustus-gene-0.18, maker-scaffold377-augustus-gene-0.21, maker-scaffold3771-augustus-gene-0.45, maker-scaffold3771-snap-gene-0.48, maker-scaffold3772-augustus-gene-1.11, maker-scaffold3774-augustus-gene-1.40, maker-scaffold3774-snap-gene-1.43, maker-scaffold3775-augustus-gene-0.25, maker-scaffold3778-augustus-gene-0.34,
maker-scaffold3779-augustus-gene-0.16, maker-scaffold378-augustus-gene-0.36, maker-scaffold3780-augustus-gene-0.33, maker-scaffold3784-snap-gene-0.41, maker-scaffold3784-snap-gene-0.44, maker-scaffold3785-augustus-gene-0.40, maker-scaffold3785-snap-gene-0.43, maker-scaffold3790-snap-gene-0.32, maker-scaffold3790-snap-gene-0.33, maker-scaffold3793-augustus-gene-0.17, maker-scaffold3795-augustus-gene-0.29, maker-scaffold3795-augustus-gene-1.57, maker-scaffold3795-snap-gene-1.72, maker-scaffold38-augustus-gene-0.25, maker-scaffold380-augustus-gene-2.51, maker-scaffold380-snap-gene-0.37, maker-scaffold380-snap-gene-2.52, maker-scaffold3802-augustus-gene-0.11, maker-scaffold3805-augustus-gene-1.23, maker-scaffold3807-snap-gene-0.40, maker-scaffold3807-snap-gene-1.48, maker-scaffold3807-snap-gene-2.24, maker-scaffold3808-snap-gene-0.5, maker-scaffold3809-augustus-gene-1.45, maker-scaffold3809-augustus-gene-1.51,
maker-scaffold3811-augustus-gene-0.8, maker-scaffold3813-snap-gene-0.40, maker-scaffold3813-snap-gene-0.41, maker-scaffold3814-augustus-gene-0.20, maker-scaffold3816-augustus-gene-1.13, maker-scaffold3818-augustus-gene-0.29, maker-scaffold3820-augustus-gene-0.49, maker-scaffold3820-snap-gene-0.55, maker-scaffold3825-augustus-gene-0.13, maker-scaffold3829-augustus-gene-0.46, maker-scaffold3829-augustus-gene-0.50, maker-scaffold3829-augustus-gene-1.54, maker-scaffold3829-augustus-gene-2.12, maker-scaffold3829-augustus-gene-2.13, maker-scaffold3829-snap-gene-1.56, maker-scaffold3829-snap-gene-1.64, maker-scaffold3829-snap-gene-1.66, maker-scaffold383-augustus-gene-0.23, maker-scaffold383-augustus-gene-1.23, maker-scaffold383-augustus-gene-2.28, maker-scaffold383-snap-gene-1.26, maker-scaffold3830-snap-gene-0.42, maker-scaffold3838-augustus-gene-0.23, maker-scaffold3838-augustus-gene-0.25, maker-scaffold3838-augustus-gene-1.29,
maker-scaffold3838-snap-gene-1.36, maker-scaffold3838-snap-gene-2.34, maker-scaffold3839-snap-gene-1.44, maker-scaffold3842-augustus-gene-1.22, maker-scaffold3842-augustus-gene-1.24, maker-scaffold3842-snap-gene-0.42, maker-scaffold3849-snap-gene-0.22, maker-scaffold385-augustus-gene-1.9, maker-scaffold3851-augustus-gene-1.49, maker-scaffold3851-snap-gene-1.62, maker-scaffold3853-snap-gene-0.30, maker-scaffold3853-snap-gene-0.34, maker-scaffold3853-snap-gene-1.39, maker-scaffold3856-augustus-gene-1.7, maker-scaffold3858-augustus-gene-1.17, maker-scaffold3858-augustus-gene-1.19, maker-scaffold3859-augustus-gene-0.17, maker-scaffold3859-augustus-gene-0.19, maker-scaffold3861-snap-gene-0.25, maker-scaffold3863-snap-gene-0.12, maker-scaffold3865-augustus-gene-0.26, maker-scaffold3865-augustus-gene-0.28, maker-scaffold3866-augustus-gene-0.42, maker-scaffold3866-snap-gene-1.19, maker-scaffold3866-snap-gene-1.20,
maker-scaffold3868-augustus-gene-0.28, maker-scaffold3868-augustus-gene-0.29, maker-scaffold387-snap-gene-0.41, maker-scaffold3878-augustus-gene-0.22, maker-scaffold3878-augustus-gene-0.23, maker-scaffold3878-augustus-gene-0.27, maker-scaffold3878-snap-gene-0.29, maker-scaffold388-augustus-gene-0.36, maker-scaffold388-snap-gene-0.38, maker-scaffold388-snap-gene-1.30, maker-scaffold3881-augustus-gene-0.9, maker-scaffold3889-augustus-gene-0.29, maker-scaffold3889-augustus-gene-0.30, maker-scaffold3889-snap-gene-0.32, maker-scaffold389-augustus-gene-0.40, maker-scaffold389-augustus-gene-1.40, maker-scaffold389-snap-gene-2.53, maker-scaffold3896-snap-gene-0.36, maker-scaffold3896-snap-gene-0.37, maker-scaffold390-snap-gene-0.35, maker-scaffold390-snap-gene-1.36, maker-scaffold390-snap-gene-2.69, maker-scaffold3901-snap-gene-1.44, maker-scaffold3901-snap-gene-1.48, maker-scaffold3901-snap-gene-2.22,
maker-scaffold3907-augustus-gene-0.25, maker-scaffold3907-snap-gene-0.36, maker-scaffold3908-augustus-gene-0.34, maker-scaffold3908-augustus-gene-1.32, maker-scaffold3908-augustus-gene-1.33, maker-scaffold3908-augustus-gene-2.24, maker-scaffold3908-augustus-gene-2.25, maker-scaffold3909-snap-gene-0.38, maker-scaffold3911-augustus-gene-1.24, maker-scaffold3911-snap-gene-0.29, maker-scaffold3913-augustus-gene-0.11, maker-scaffold3915-snap-gene-0.13, maker-scaffold3917-snap-gene-0.21, maker-scaffold3920-snap-gene-0.22, maker-scaffold3921-augustus-gene-0.23, maker-scaffold3921-snap-gene-0.26, maker-scaffold3926-snap-gene-1.18, maker-scaffold3929-augustus-gene-1.29, maker-scaffold3930-snap-gene-0.21, maker-scaffold3936-augustus-gene-0.24, maker-scaffold3936-augustus-gene-0.25, maker-scaffold394-snap-gene-0.8, maker-scaffold3941-snap-gene-0.35, maker-scaffold3941-snap-gene-0.37, maker-scaffold3942-augustus-gene-1.39,
maker-scaffold3942-snap-gene-1.47, maker-scaffold3946-snap-gene-0.14, maker-scaffold3953-snap-gene-0.33, maker-scaffold3954-augustus-gene-0.21, maker-scaffold3954-snap-gene-0.26, maker-scaffold3958-augustus-gene-1.32, maker-scaffold3958-augustus-gene-2.27, maker-scaffold3958-augustus-gene-2.29, maker-scaffold3958-augustus-gene-4.31, maker-scaffold3958-snap-gene-3.35, maker-scaffold3959-augustus-gene-0.10, maker-scaffold396-augustus-gene-1.32, maker-scaffold396-augustus-gene-2.18, maker-scaffold396-augustus-gene-2.19, maker-scaffold3963-augustus-gene-0.10, maker-scaffold3965-augustus-gene-1.27, maker-scaffold3965-augustus-gene-1.29, maker-scaffold3965-snap-gene-0.23, maker-scaffold3965-snap-gene-1.35, maker-scaffold3969-augustus-gene-0.15, maker-scaffold397-augustus-gene-1.16, maker-scaffold3971-augustus-gene-0.59, maker-scaffold3971-snap-gene-0.80, maker-scaffold3973-augustus-gene-0.32, maker-scaffold3973-augustus-gene-1.35,
maker-scaffold3973-augustus-gene-1.37, maker-scaffold3973-snap-gene-0.43, maker-scaffold3973-snap-gene-1.48, maker-scaffold3973-snap-gene-3.23, maker-scaffold3977-augustus-gene-0.8, maker-scaffold398-augustus-gene-0.30, maker-scaffold398-augustus-gene-0.32, maker-scaffold398-augustus-gene-0.33, maker-scaffold398-augustus-gene-0.37, maker-scaffold398-snap-gene-0.41, maker-scaffold3982-augustus-gene-0.27, maker-scaffold399-snap-gene-0.43, maker-scaffold399-snap-gene-1.30, maker-scaffold3990-snap-gene-0.29, maker-scaffold3992-augustus-gene-0.34, maker-scaffold3992-snap-gene-0.44, maker-scaffold3992-snap-gene-0.45, maker-scaffold4-augustus-gene-1.43, maker-scaffold4-snap-gene-0.21, maker-scaffold4-snap-gene-1.49, maker-scaffold4-snap-gene-1.50, maker-scaffold4-snap-gene-1.52, maker-scaffold4004-snap-gene-0.14, maker-scaffold4009-augustus-gene-0.37, maker-scaffold4009-snap-gene-1.32,
maker-scaffold401-augustus-gene-0.29, maker-scaffold4011-augustus-gene-1.39, maker-scaffold4011-snap-gene-0.42, maker-scaffold4011-snap-gene-1.51, maker-scaffold4011-snap-gene-1.53, maker-scaffold4012-snap-gene-0.53, maker-scaffold4013-snap-gene-0.39, maker-scaffold4019-augustus-gene-0.7, maker-scaffold4023-augustus-gene-0.42, maker-scaffold4027-augustus-gene-0.33, maker-scaffold4027-snap-gene-0.37, maker-scaffold4029-snap-gene-0.14, maker-scaffold4032-snap-gene-0.25, maker-scaffold4033-augustus-gene-0.35, maker-scaffold4033-augustus-gene-0.43, maker-scaffold4033-snap-gene-0.52, maker-scaffold4037-augustus-gene-1.36, maker-scaffold4037-augustus-gene-3.31, maker-scaffold4037-augustus-gene-3.32, maker-scaffold4037-snap-gene-2.28, maker-scaffold4037-snap-gene-3.40, maker-scaffold4039-augustus-gene-0.7, maker-scaffold404-augustus-gene-0.40, maker-scaffold404-augustus-gene-0.43, maker-scaffold404-augustus-gene-0.46,
maker-scaffold404-augustus-gene-2.36, maker-scaffold404-augustus-gene-4.34, maker-scaffold404-augustus-gene-6.27, maker-scaffold404-augustus-gene-6.28, maker-scaffold404-snap-gene-2.42, maker-scaffold404-snap-gene-2.46, maker-scaffold404-snap-gene-2.49, maker-scaffold404-snap-gene-2.52, maker-scaffold404-snap-gene-3.38, maker-scaffold404-snap-gene-4.37, maker-scaffold404-snap-gene-5.51, maker-scaffold404-snap-gene-6.38, maker-scaffold4047-snap-gene-0.34, maker-scaffold405-augustus-gene-1.18, maker-scaffold405-snap-gene-1.28, maker-scaffold405-snap-gene-1.33, maker-scaffold4052-augustus-gene-0.22, maker-scaffold4052-snap-gene-0.26, maker-scaffold4052-snap-gene-0.32, maker-scaffold4053-augustus-gene-0.35, maker-scaffold4053-augustus-gene-1.26, maker-scaffold4053-snap-gene-0.44, maker-scaffold4053-snap-gene-0.45, maker-scaffold4056-augustus-gene-1.34, maker-scaffold4056-snap-gene-0.17,
maker-scaffold4056-snap-gene-0.20, maker-scaffold4058-augustus-gene-0.27, maker-scaffold4062-snap-gene-0.10, maker-scaffold4064-snap-gene-1.27, maker-scaffold4069-augustus-gene-0.18, maker-scaffold4070-snap-gene-0.29, maker-scaffold4071-snap-gene-0.25, maker-scaffold4076-snap-gene-0.42, maker-scaffold4083-snap-gene-0.25, maker-scaffold409-augustus-gene-1.42, maker-scaffold409-augustus-gene-1.46, maker-scaffold409-augustus-gene-2.43, maker-scaffold409-augustus-gene-3.17, maker-scaffold409-snap-gene-2.59, maker-scaffold409-snap-gene-2.70, maker-scaffold4090-snap-gene-0.30, maker-scaffold4090-snap-gene-1.27, maker-scaffold4093-snap-gene-0.20, maker-scaffold4093-snap-gene-0.21, maker-scaffold41-snap-gene-0.13, maker-scaffold4100-augustus-gene-0.24, maker-scaffold4102-augustus-gene-1.23, maker-scaffold4103-augustus-gene-0.22, maker-scaffold4103-augustus-gene-2.37, maker-scaffold4106-augustus-gene-1.44,
maker-scaffold4106-augustus-gene-1.46, maker-scaffold4106-augustus-gene-2.34, maker-scaffold4107-snap-gene-1.25, maker-scaffold4107-snap-gene-1.26, maker-scaffold4107-snap-gene-1.28, maker-scaffold411-augustus-gene-0.19, maker-scaffold4112-augustus-gene-0.19, maker-scaffold4113-augustus-gene-1.38, maker-scaffold4116-augustus-gene-0.34, maker-scaffold4116-snap-gene-0.37, maker-scaffold4116-snap-gene-1.45, maker-scaffold4121-augustus-gene-0.22, maker-scaffold4121-snap-gene-0.29, maker-scaffold4122-augustus-gene-0.29, maker-scaffold4122-snap-gene-0.40, maker-scaffold4124-augustus-gene-0.20, maker-scaffold4124-snap-gene-0.24, maker-scaffold4125-snap-gene-0.6, maker-scaffold4128-snap-gene-0.47, maker-scaffold4129-augustus-gene-0.28, maker-scaffold4129-augustus-gene-1.21, maker-scaffold4129-snap-gene-0.36, maker-scaffold4129-snap-gene-0.38, maker-scaffold4132-snap-gene-0.19, maker-scaffold4132-snap-gene-0.20,
maker-scaffold4136-snap-gene-0.27, maker-scaffold4139-snap-gene-0.33, maker-scaffold4139-snap-gene-0.34, maker-scaffold414-augustus-gene-0.29, maker-scaffold414-augustus-gene-0.30, maker-scaffold414-augustus-gene-1.24, maker-scaffold414-snap-gene-0.37, maker-scaffold414-snap-gene-0.38, maker-scaffold414-snap-gene-0.39, maker-scaffold4140-augustus-gene-0.34, maker-scaffold4140-augustus-gene-0.36, maker-scaffold4140-snap-gene-0.38, maker-scaffold4140-snap-gene-0.41, maker-scaffold4141-snap-gene-0.15, maker-scaffold4142-augustus-gene-0.22, maker-scaffold4145-augustus-gene-1.19, maker-scaffold4145-snap-gene-1.21, maker-scaffold415-snap-gene-0.28, maker-scaffold4150-augustus-gene-0.6, maker-scaffold4151-augustus-gene-0.29, maker-scaffold4151-snap-gene-1.23, maker-scaffold4153-augustus-gene-0.8, maker-scaffold4156-augustus-gene-0.39, maker-scaffold4156-augustus-gene-0.42, maker-scaffold4157-augustus-gene-0.19,
maker-scaffold4157-snap-gene-0.27, maker-scaffold4159-augustus-gene-0.20, maker-scaffold4159-augustus-gene-1.21, maker-scaffold4159-snap-gene-0.21, maker-scaffold416-snap-gene-1.27, maker-scaffold416-snap-gene-1.28, maker-scaffold4161-snap-gene-0.18, maker-scaffold4163-augustus-gene-0.34, maker-scaffold4163-augustus-gene-1.34, maker-scaffold4163-snap-gene-0.38, maker-scaffold4165-augustus-gene-0.25, maker-scaffold4172-augustus-gene-0.31, maker-scaffold4174-augustus-gene-1.32, maker-scaffold4174-augustus-gene-1.37, maker-scaffold4175-snap-gene-1.36, maker-scaffold4179-snap-gene-0.32, maker-scaffold418-augustus-gene-0.10, maker-scaffold4182-snap-gene-0.4, maker-scaffold4184-augustus-gene-0.37, maker-scaffold4186-snap-gene-0.42, maker-scaffold4186-snap-gene-0.47, maker-scaffold4189-snap-gene-0.11, maker-scaffold419-snap-gene-0.40, maker-scaffold4190-augustus-gene-0.24, maker-scaffold4190-augustus-gene-1.25,
maker-scaffold4190-snap-gene-0.34, maker-scaffold4194-augustus-gene-0.29, maker-scaffold4194-augustus-gene-2.30, maker-scaffold4194-snap-gene-3.46, maker-scaffold4197-snap-gene-0.15, maker-scaffold42-augustus-gene-1.8, maker-scaffold4202-augustus-gene-0.12, maker-scaffold4205-augustus-gene-0.25, maker-scaffold4205-augustus-gene-0.31, maker-scaffold4205-snap-gene-0.32, maker-scaffold4205-snap-gene-0.34, maker-scaffold4206-snap-gene-0.8, maker-scaffold4211-augustus-gene-0.8, maker-scaffold4216-snap-gene-1.38, maker-scaffold4222-augustus-gene-0.40, maker-scaffold4222-snap-gene-0.46, maker-scaffold4224-snap-gene-1.32, maker-scaffold4226-augustus-gene-1.41, maker-scaffold4227-snap-gene-0.26, maker-scaffold4230-augustus-gene-0.24, maker-scaffold4230-snap-gene-0.32, maker-scaffold4235-augustus-gene-0.32, maker-scaffold4236-snap-gene-0.8, maker-scaffold4242-augustus-gene-0.33, maker-scaffold4247-augustus-gene-0.40,
maker-scaffold4249-augustus-gene-0.27, maker-scaffold4249-augustus-gene-0.29, maker-scaffold4249-augustus-gene-0.30, maker-scaffold4249-snap-gene-1.36, maker-scaffold4249-snap-gene-2.22, maker-scaffold425-augustus-gene-0.36, maker-scaffold425-snap-gene-0.46, maker-scaffold4252-augustus-gene-1.20, maker-scaffold4252-snap-gene-0.51, maker-scaffold4253-augustus-gene-0.32, maker-scaffold4253-augustus-gene-0.36, maker-scaffold4253-augustus-gene-0.39, maker-scaffold4255-snap-gene-0.35, maker-scaffold4255-snap-gene-0.37, maker-scaffold426-augustus-gene-0.26, maker-scaffold426-augustus-gene-1.34, maker-scaffold426-snap-gene-1.51, maker-scaffold426-snap-gene-1.52, maker-scaffold426-snap-gene-1.54, maker-scaffold426-snap-gene-2.11, maker-scaffold4262-snap-gene-0.32, maker-scaffold4263-augustus-gene-0.8, maker-scaffold4264-augustus-gene-1.24, maker-scaffold4264-snap-gene-1.33, maker-scaffold4264-snap-gene-1.36,
maker-scaffold4269-augustus-gene-0.25, maker-scaffold4270-snap-gene-1.23, maker-scaffold4271-augustus-gene-0.24, maker-scaffold4272-snap-gene-0.39, maker-scaffold4278-snap-gene-0.37, maker-scaffold4284-augustus-gene-0.17, maker-scaffold4291-augustus-gene-0.24, maker-scaffold4291-snap-gene-0.34, maker-scaffold4293-augustus-gene-0.25, maker-scaffold4293-augustus-gene-0.27, maker-scaffold4293-snap-gene-0.32, maker-scaffold4293-snap-gene-0.35, maker-scaffold4293-snap-gene-0.36, maker-scaffold4295-snap-gene-0.36, maker-scaffold4295-snap-gene-0.40, maker-scaffold4297-augustus-gene-0.30, maker-scaffold4297-augustus-gene-0.31, maker-scaffold4299-augustus-gene-0.7, maker-scaffold430-augustus-gene-0.36, maker-scaffold430-augustus-gene-0.40, maker-scaffold4300-augustus-gene-0.20, maker-scaffold4300-snap-gene-0.23, maker-scaffold4301-augustus-gene-0.36, maker-scaffold4302-snap-gene-0.11, maker-scaffold4304-augustus-gene-0.21,
maker-scaffold4305-augustus-gene-0.36, maker-scaffold4313-augustus-gene-0.12, maker-scaffold4313-augustus-gene-0.13, maker-scaffold4313-augustus-gene-0.9, maker-scaffold4314-augustus-gene-1.38, maker-scaffold4314-augustus-gene-2.29, maker-scaffold4316-augustus-gene-1.39, maker-scaffold4316-augustus-gene-1.47, maker-scaffold4316-snap-gene-0.31, maker-scaffold4318-augustus-gene-0.25, maker-scaffold4318-snap-gene-1.34, maker-scaffold4319-augustus-gene-0.23, maker-scaffold4319-snap-gene-0.24, maker-scaffold432-snap-gene-0.37, maker-scaffold432-snap-gene-0.38, maker-scaffold432-snap-gene-0.39, maker-scaffold4324-snap-gene-0.32, maker-scaffold4326-snap-gene-0.7, maker-scaffold4327-augustus-gene-0.51, maker-scaffold433-augustus-gene-1.44, maker-scaffold433-snap-gene-1.46, maker-scaffold433-snap-gene-2.77, maker-scaffold4334-augustus-gene-0.5, maker-scaffold4337-augustus-gene-0.30, maker-scaffold4337-snap-gene-0.43

Regulon: augustus_masked-scaffold1017-abinit-gene-1.0 targets
